Transport, Outer Membrane in Acidihalobacter prosperus F5
Subsystem of EMBL GEMs Acidihalobacter prosperus F5, a genome-scale metabolic model of Acidihalobacter prosperus F5. It holds 23 reactions and 8 genes.
The model file names no subsystems; reactions are grouped by the subsystem or pathway that their identifiers have in BiGG, VMH, KEGG or MetaCyc, so a group may be only a fragment of its pathway.

1. 3OXOADPt LPAREN ex RPAREN (3OXOADPt_ex)
   3-Oxoadipate [extracellular space] ⇌ 3-Oxoadipate [periplasm]

2. 4-Hydroxybenzoate transport (extracellular) (4HBZtex)
   4-Hydroxybenzoate [extracellular space] ⇌ 4-Hydroxybenzoate [periplasm]
   Genes: WP_070079792.1

3. Arsenate transporter (extracellular to periplasm) (ASO4tex)
   Arsenate [extracellular space] ⇌ Arsenate [periplasm]
   Genes: WP_070079792.1

4. CHOLS LPAREN ex RPAREN (CHOLS_ex)
   Choline sulfate [extracellular space] ⇌ Choline sulfate [periplasm]
   Genes: WP_070077965.1

5. Fatty acid (dodecanoate) transport via facilitated irreversible diffusion (extracellular to periplasm) (DDCAtexi)
   Dodecanoate (n-C12:0) [extracellular space] → Dodecanoate (n-C12:0) [periplasm]
   Genes: WP_070077704.1 or WP_083251494.1

6. Fe-enterobactin transport via ton system (extracellular) (FEENTERtonex)
   Fe-enterobactin [extracellular space] + H+ [periplasm] → H+ [cytosol] + Fe-enterobactin [periplasm]

7. Ferulate transport via diffusion  extracellular to periplasm (FERtex)
   Ferulate [extracellular space] ⇌ Ferulate [periplasm]

8. Guanine transport via diffusion (extracellular to periplasm) (GUAtex)
   Guanine [extracellular space] ⇌ Guanine [periplasm]
   Genes: WP_070079792.1

9. Hexadecanoate transport via facilitated irreversible diffusion (extracellular to periplasm) (HDCAtexi)
   Hexadecanoate (n-C16:0) [extracellular space] → Hexadecanoate (n-C16:0) [periplasm]
   Genes: WP_070077704.1 or WP_083251494.1

10. Hexadecenoate transport via facilitated irreversible diffusion (extracellular to periplasm) (HDCEAtexi)
   Hexadecenoate (n-C16:1) [extracellular space] → Hexadecenoate (n-C16:1) [periplasm]
   Genes: WP_070077704.1 or WP_083251494.1

11. 4-hydroxyphenylacetate transport via diffusion (extracellular to periplasm) (HPAtex)
   4-Hydroxyphenylacetate [extracellular space] ⇌ 4-Hydroxyphenylacetate [periplasm]
   Genes: WP_070079089.1

12. KDO(2)-lipid IV A transport via vector (periplasm to extracellular) (K2L4Atex)
   KDO(2)-lipid IV(A) [periplasm] → KDO(2)-lipid IV(A) [extracellular space]

13. L-cysteate transport via ABC system  (extracellular to periplasm) (LCYSTtex)
   L-Cysteate [extracellular space] ⇌ L-Cysteate [periplasm]
   Genes: WP_070079792.1

14. Octadecanoate transport via facilitated irreversible diffusion (extracellular to periplasm) (OCDCAtexi)
   Octadecanoate (n-C18:0) [extracellular space] → Octadecanoate (n-C18:0) [periplasm]
   Genes: WP_070077704.1 or WP_083251494.1

15. Octadecenoate (n-C18:1) transport via facilitated irreversible diffusion (extracellular to periplasm) (OCDCEAtexi)
   Octadecenoate (n-C18:1) [extracellular space] → Octadecenoate (n-C18:1) [periplasm]
   Genes: WP_070077704.1 or WP_083251494.1

16. Toluene  outer membrane porin transport (TOLtex)
   Toluene [extracellular space] ⇌ Toluene [periplasm]
   Genes: WP_070079792.1

17. Tetradecanoate transport via facilitated irreversible diffusion (extracellular to periplasm) (TTDCAtexi)
   Tetradecanoate (n-C14:0) [extracellular space] → Tetradecanoate (n-C14:0) [periplasm]
   Genes: WP_070077704.1 or WP_083251494.1

18. Tetradecenoate transport via facilitated irreversible diffusion (extracellular to periplasm) (TTDCEAtexi)
   Tetradecenoate (n-C14:1) [extracellular space] → Tetradecenoate (n-C14:1) [periplasm]
   Genes: WP_070077704.1 or WP_083251494.1

19. Vanillin transport via diffusion  extracellular to periplasm (VANLNtex)
   Vanillin [extracellular space] ⇌ Vanillin [periplasm]

20. Novobiocin transport via diffusion (extracellular to periplasm) (NOVBCNtex)
   Novobiocin [extracellular space] ⇌ Novobiocin [periplasm]
   Genes: none (spontaneous)

21. Novobiocin transport via TolC system (NOVBCNtpp)
   H+ [periplasm] + Novobiocin [periplasm] → H+ [cytosol] + Novobiocin [extracellular space]
   Genes: WP_070077082.1 and WP_070077377.1 and WP_083251249.1

22. Rifampin transport via diffusion (extracellular to periplasm) (RFAMPtex)
   Rifampin [extracellular space] ⇌ Rifampin [periplasm]
   Genes: none (spontaneous)

23. Rifampin transport via TolC system (RFAMPtpp)
   H+ [periplasm] + Rifampin [periplasm] → H+ [cytosol] + Rifampin [extracellular space]
   Genes: WP_070077082.1 and WP_070077377.1 and WP_083251249.1